One subsystem of EMBL GEMs Metallibacterium scheffleri DKE6, a genome-scale metabolic model of Metallibacterium scheffleri DKE6: 5 reactions and 3 genes.
The model file names no subsystems; reactions are grouped by the subsystem or pathway that their identifiers have in BiGG, VMH, KEGG or MetaCyc, so a group may be only a fragment of its pathway.

reaction | equation | compartment | EC | gene rule | PMID
FORAMD | H2O + Formamide -> Formate + Ammonium | cytosol | 3.5.1.49 | WP_081126993.1 | -
Glyoxalate carboligase | 2 Glyoxylate + H+ -> CO2 + 2 Hydroxy 3 oxopropanoate | cytosol | 4.1.1.47 | - | -
2 hydroxy 3 oxopropionate reductase  NAD | (R)-Glycerate + NAD+ <-> H+ + NADH + 2 Hydroxy 3 oxopropanoate | cytosol | 1.1.1, 1.1.1.60 | WP_081126768.1 | -
Maltodextrin glucosidase  dextrin | 2 H2O + Dextrin -> 2 D-Glucose | cytosol | - | WP_081127084.1 | -
B phosphoglucomutase | Beta D glucose 6 phosphate <-> Beta D Glucose 1 phosphate | cytosol | 5.4.2.6 | - | -

Subsystem: Carbohydrates and related molecules